Cobalamine/B12 biosynthesis in Thermodesulfovibrio yellowstonii DSM 11347

Genome GCF_000020985.1 (Other_Bacteria); 10 of 24 orthologous groups present.

- CysG, Uroporphyrinogen-III C-methyltransferase (COG0007; EC 2.1.1.107): THEYE_RS03560 (WP_012546266.1, 509 aa)
  uroporphyrinogen III + 2 S-adenosyl-L-methionine = precorrin-2 + 2 S-adenosyl-L-homocysteine + H(+)
- CobB, Cobyrinic acid a,c-diamide synthase (COG1797; EC 6.3.5.9;EC6.3.5.11): THEYE_RS00005 (WP_012545628.1, 457 aa)
  hydrogenobyrinate + 2 L-glutamine + 2 ATP + 2 H2O = hydrogenobyrinate a,c-diamide + 2 L-glutamate + 2 ADP + 2 phosphate + 2 H(+); cob(II)yrinate + 2 L-glutamine + 2 ATP + 2 H2O = cob(II)yrinate a,c diamide + 2 L-glutamate + 2 ADP + 2 phosphate + 2 H(+)
- CobN, Cobalamin biosynthesis protein CobN, Mg-chelatase (COG1429; EC 6.6.1.2): THEYE_RS10580 (WP_200855651.1, 489 aa), THEYE_RS10585 (WP_200855652.1, 822 aa)
  hydrogenobyrinate a,c-diamide + Co(2+) + ATP + H2O = cob(II)yrinate a,c diamide + ADP + phosphate + 5 H(+)
- BtuR, ATP:corrinoid adenosyltransferase (COG2109; EC 2.5.1.17): THEYE_RS01725 (WP_012546229.1, 166 aa)
  (1) 2 cob(II)alamin + reduced [electron-transfer flavoprotein] + 2 ATP = 2 adenosylcob(III)alamin + 2 triphosphate + oxidized [electron-transfer flavoprotein] + 3 H(+). (2) 2 cob(II)yrinate a,c diamide + reduced [electron-transfer flavoprotein] + 2 ATP = 2 adenosylcob(III)yrinate a,c-diamide + 2 triphosphate + oxidized [electron-transfer flavoprotein] + 3 H(+)
- CobQ, Cobyric acid synthase (COG1492; EC 6.3.5.10): THEYE_RS05835 (WP_012544966.1, 493 aa)
  adenosylcob(III)yrinate a,c-diamide + 4 L-glutamine + 4 ATP + 4 H2O = adenosylcob(III)yrate + 4 L-glutamate + 4 ADP + 4 phosphate + 4 H(+)
- CbiB, Cobalamin biosynthesis protein CobD/CbiB (COG1270; EC 6.3.1.10): THEYE_RS05830 (WP_012546383.1, 325 aa)
  (1) (R)-1-aminopropan-2-yl phosphate + adenosylcob(III)yrate + ATP = adenosylcob(III)inamide phosphate + ADP + phosphate + H(+). (2) (R)-1-aminopropan-2-ol + adenosylcob(III)yrate + ATP = adenosylcob(III)inamide + ADP + phosphate + H(+)
- CobU, Adenosyl cobinamide kinase/adenosyl cobinamide phosphate guanylyltransferase (COG2087; EC 2.7.7.62;EC 2.7.1.156): THEYE_RS05820 (WP_012546718.1, 169 aa)
  adenosylcob(III)inamide phosphate + GTP + H(+) = adenosylcob(III)inamide-GDP + diphosphate; (1) adenosylcob(III)inamide + GTP = adenosylcob(III)inamide phosphate + GDP + H(+). (2) adenosylcob(III)inamide + ATP = adenosylcob(III)inamide phosphate + ADP + H(+)
- CobS, Cobalamin synthase CobS (adenosylcobinamide-GDP ribazoletransferase) (COG0368; EC 2.7.8.26): THEYE_RS05840 (WP_012545455.1, 260 aa)
  (1) alpha-ribazole + adenosylcob(III)inamide-GDP = adenosylcob(III)alamin + GMP + H(+). (2) alpha-ribazole 5'-phosphate + adenosylcob(III)inamide-GDP = adenosylcob(III)alamin 5'-phosphate + GMP + H(+)
- SirB, Sirohydrochlorin ferrochelatase (COG2138; EC 4.99.1.3): THEYE_RS05810 (WP_012546612.1, 125 aa)
  (1) Co-sirohydrochlorin + 2 H(+) = sirohydrochlorin + Co(2+). (2) Co-precorrin-2 + 3 H(+) = precorrin-2 + Co(2+)
- CobT, NaMN:DMB phosphoribosyltransferase (COG2038; EC 2.4.2.21): THEYE_RS05845 (WP_012545250.1, 347 aa)
  5,6-dimethylbenzimidazole + nicotinate beta-D-ribonucleotide = alpha-ribazole 5'-phosphate + nicotinate + H(+)
Not found in this genome: CobF (COG2243), CobJ (COG1010), CobM (COG2875), CobK (COG2099), CobL (COG2241), CobL (COG2242), CobH (COG2082), CobT2 (COG4547), PduO (COG2096), CobY (COG2266), CbiK (COG4822), CbiG (COG2073), CbiD (COG1903), CbiZ (COG1865)
